Coenzyme F420 biosynthesis in Streptomyces capillispiralis

Class: Cofactor biosynthesis. Proteins placed by automatic annotation (unreviewed entries).

Member: 2-phospho-L-lactate transferase (EC 2.7.8.28). Genes: fbiA (FHX78_114081, A0A561TIY6)
  enolpyruvoyl-2-diphospho-5'-guanosine + 7,8-didemethyl-8-hydroxy-5-deazariboflavin = dehydro coenzyme F420-0 + GMP + H(+) [RHEA:27510]
Member: phosphoenolpyruvate guanylyltransferase (EC 2.7.7.105). Genes: fbiD (FHX78_111938, A0A561TD04)
  phosphoenolpyruvate + GTP + H(+) = enolpyruvoyl-2-diphospho-5'-guanosine + diphosphate [RHEA:30519]
Member: coenzyme F420-1:gamma-L-glutamate ligase (EC 6.3.2.34); coenzyme F420-0:L-glutamate ligase (EC 6.3.2.31); dehydro coenzyme F420 reductase (EC 1.3.8.17). Genes: fbiB (FHX78_114080, A0A561TJ63)
  oxidized coenzyme F420-1 + GTP + L-glutamate = oxidized coenzyme F420-2 + GDP + phosphate + H(+) [RHEA:30523]
  oxidized coenzyme F420-0 + GTP + L-glutamate = oxidized coenzyme F420-1 + GDP + phosphate + H(+) [RHEA:30555]
  oxidized coenzyme F420-0 + FMN + H(+) = dehydro coenzyme F420-0 + FMNH2 [RHEA:60360]
